Organism: Geotrichum candidum. Proteins placed by automatic annotation (unreviewed entries).

Sub-pathway: phosphatidylethanolamine from CDP-diacylglycerol
Step 1 of 2: CDP-diacylglycerol--serine O-phosphatidyltransferase (EC 2.7.8.8). Genes: BN980_GECA12s01968g (A0A0J9XEU8)
  a CDP-1,2-diacyl-sn-glycerol + L-serine = a 1,2-diacyl-sn-glycero-3-phospho-L-serine + CMP + H(+) [RHEA:16913]
Step 2 of 2: phosphatidylserine decarboxylase (EC 4.1.1.65). Genes: PSD2 (BN980_GECA06s00351g, A0A0J9XAH9), PSD2 (BN980_GECA12s00186g, A0A0J9XEA1)
  a 1,2-diacyl-sn-glycero-3-phospho-L-serine + H(+) = a 1,2-diacyl-sn-glycero-3-phosphoethanolamine + CO2 [RHEA:20828]

Not placed at a step:
Other members. Genes: BN980_GECA04s02925g (A0A0J9X720)

Pathway: phosphatidylethanolamine biosynthesis (phospholipid metabolism) in Geotrichum candidum.
